5-phospho-alpha-D-ribose 1-diphosphate biosynthesis in Pseudoprimorskyibacter insulae

Class: Metabolic intermediate biosynthesis. Proteins placed by automatic annotation (unreviewed entries).

Sub-pathway: 5-phospho-alpha-D-ribose 1-diphosphate from D-ribose 5-phosphate (route I)
Step 1 of 1: ribose-phosphate diphosphokinase (EC 2.7.6.1). Genes: prs (PRI8871_00136, A0A2R8AND2)
  D-ribose 5-phosphate + ATP = 5-phospho-alpha-D-ribose 1-diphosphate + AMP + H(+) [RHEA:15609]

Sub-pathway: 5-phospho-alpha-D-ribose 1-diphosphate from D-ribose 5-phosphate (route II)
Step 3 of 3: ribose 1,5-bisphosphate phosphokinase (EC 2.7.4.23). Genes: phnN (PRI8871_00014, A0A2R8AN14)
  alpha-D-ribose 1,5-bisphosphate + ATP = 5-phospho-alpha-D-ribose 1-diphosphate + ADP [RHEA:20109]

Not placed at a step:
Member: phosphopentomutase (EC 5.4.2.7). Genes: deoB (PRI8871_00480, A0A2R8APC8)
  2-deoxy-alpha-D-ribose 1-phosphate = 2-deoxy-D-ribose 5-phosphate [RHEA:27658]
  alpha-D-ribose 1-phosphate = D-ribose 5-phosphate [RHEA:18793]
